Steroid degradation - Acinetobacter chenhuanii
KEGG pathway achu00984
Organism: Acinetobacter chenhuanii (Prokaryotes > Bacteria > other Gammaproteobacteria > Acinetobacter)
The steps and any description are KEGG's general ones. This genome's genes are matched to them by orthology.
Only part of this genome's gene assignments is listed here.
Class: Metabolism > Xenobiotics biodegradation and metabolism

## Reactions
  3-[(3aS,4S,5R,7aS)-5-Hydroxy-7a-methyl-1-oxooctahydro-1H-inden-4-yl]-3-oxopropanoyl-CoA => Acetyl-CoA + (3aS,4S,5R,7aS)-5-Hydroxy-7a-methyl-1-oxooctahydro-1H-indene-4-carboxyl-CoA. 3-[(3aS,4S,5R,7aS)-5-Hydroxy-7a-methyl-1-oxooctahydro-1H-inden-4-yl]-3-oxopropanoyl-CoA + CoA <=> (3aS,4S,5R,7aS)-5-Hydroxy-7a-methyl-1-oxooctahydro-1H-indene-4-carboxyl-CoA + Acetyl-CoA (R13479, EC 2.3.1.16). Catalysed by acetyl-CoA acyltransferase: fadA (ABLB96_04185).
  9-Carboxy-6-methyl-3,7-dioxononanoyl-CoA => Acetyl-CoA + 7-Carboxy-4-methyl-5-oxoheptanoyl-CoA. 9-Carboxy-6-methyl-3,7-dioxononanoyl-CoA + CoA <=> 7-Carboxy-4-methyl-5-oxoheptanoyl-CoA + Acetyl-CoA (R13483, EC 2.3.1.16). Catalysed by acetyl-CoA acyltransferase: fadA.
  3,24-Dioxocholest-4-en-26-oyl-CoA => Propanoyl-CoA + 3-Oxochol-4-en-24-oyl-CoA. 3,24-Dioxocholest-4-en-26-oyl-CoA + CoA <=> 3-Oxochol-4-en-24-oyl-CoA + Propanoyl-CoA (R13467, EC 2.3.1.16). Catalysed by acetyl-CoA acyltransferase: fadA.
  3,22-Dioxochol-4-en-24-oyl-CoA => Acetyl-CoA + 3-Oxopregnene-20-carboxyl-CoA. 3,22-Dioxochol-4-en-24-oyl-CoA + CoA <=> 3-Oxopregnene-20-carboxyl-CoA + Acetyl-CoA (R13471, EC 2.3.1.16). Catalysed by acetyl-CoA acyltransferase: fadA.
